MapMan bin: Phytohormone action > strigolactone > perception and signal transduction > signal transducer (KUF1)
Species: Davidia involucrata
Database: MapMan bin assignment (PLAZA 5.0)
Identifier: 11.9.2.4
Parent bin: Phytohormone action > strigolactone > perception and signal transduction

Genes assigned to this bin (2):
- Dinv37464
- Dinv43973
